Pathway: Glycerophospholipid metabolism - Rickettsia australis
KEGG pathway rau00564
Organism: Rickettsia australis (Prokaryotes > Bacteria > Alphaproteobacteria > Rickettsia)
Projected from a reference pathway through KEGG orthologs, so not all of it need apply to this organism.
Class: Metabolism > Lipid metabolism

Phosphatidylethanolamine (PE) biosynthesis, PA => PS => PE (module M00093, complete in this genome)
1. Phosphatidate => CDP-diacylglycerol. CTP + Phosphatidate <=> Diphosphate + CDP-diacylglycerol (R01799, EC 2.7.7.41). Catalysed by phosphatidate cytidylyltransferase: MC5_04905.
2. CDP-diacylglycerol => Phosphatidylserine. CDP-diacylglycerol + L-Serine <=> CMP + Phosphatidylserine (R01800, EC 2.7.8.8). Catalysed by CDP-diacylglycerol---serine O-phosphatidyltransferase: MC5_06335.
3. Phosphatidylserine => Phosphatidylethanolamine. Phosphatidylserine <=> Phosphatidylethanolamine + CO2 (R02055, EC 4.1.1.65). Catalysed by phosphatidylserine decarboxylase: MC5_06340.

Further reactions
Phosphatidylcholine => Phosphatidate. Phosphatidylcholine + H2O <=> Phosphatidate + Choline (R01310, EC 3.1.4.4). Catalysed by phospholipase D: MC5_01435.
sn-Glycerol 3-phosphate <=> Glycerone phosphate. sn-Glycerol 3-phosphate + NAD+ <=> Glycerone phosphate + NADH + H+ (R00842, EC 1.1.1.94). Catalysed by glycerol-3-phosphate dehydrogenase (NAD(P)+): gpsA (MC5_04795).
1-Acyl-sn-glycerol 3-phosphate => Phosphatidate. Phosphatidate + CoA <=> 1-Acyl-sn-glycerol 3-phosphate + Acyl-CoA (R02241, EC 2.3.1.51). Catalysed by 1-acyl-sn-glycerol-3-phosphate acyltransferase: MC5_04105.
sn-Glycerol 3-phosphate <=> Glycerone phosphate. sn-Glycerol 3-phosphate + NADP+ <=> Glycerone phosphate + NADPH + H+ (R00844, EC 1.1.1.94). Catalysed by glycerol-3-phosphate dehydrogenase (NAD(P)+): gpsA.
Phosphatidylethanolamine => Phosphatidate. Phosphatidylethanolamine + H2O <=> Ethanolamine + Phosphatidate (R02051, EC 3.1.4.4). Catalysed by phospholipase D: MC5_01435.
2-Acyl-sn-glycero-3-phosphoethanolamine => Phosphatidylethanolamine. Acyl-[acyl-carrier protein] + 2-Acyl-sn-glycero-3-phosphoethanolamine <=> Acyl-carrier protein + Phosphatidylethanolamine (R04864, EC 2.3.1.40). Catalysed by acyl-[acyl-carrier-protein]-phospholipid O-acyltransferase / long-chain-fatty-acid--[acyl-carrier-protein] ligase: MC5_03080.
CDP-diacylglycerol => Phosphatidylglycerophosphate. CDP-diacylglycerol + sn-Glycerol 3-phosphate <=> CMP + Phosphatidylglycerophosphate (R01801, EC 2.7.8.5). Catalysed by CDP-diacylglycerol---glycerol-3-phosphate 3-phosphatidyltransferase: MC5_00585.
Phosphatidylglycerophosphate => Phosphatidylglycerol. Phosphatidylglycerophosphate + H2O <=> Phosphatidylglycerol + Orthophosphate (R02029, EC 3.1.3.27). Catalysed by phosphatidylglycerophosphatase A: MC5_02160.

Modules complete in this genome
Phosphatidylethanolamine (PE) biosynthesis, PA => PS => PE (M00093)
